Organism: Homo sapiens

Components:
VCP (Transitional endoplasmic reticulum ATPase, UniProt P55072)
UBXN2A (UBX domain-containing protein 2A, UniProt P68543)
UBXN2B (UBX domain-containing protein 2B, UniProt Q14CS0)
VCF1 (Protein VCF1, UniProt Q969W3)
FGGY (FGGY carbohydrate kinase domain-containing protein, UniProt Q96C11)
ASPSCR1 (Tether containing UBX domain for GLUT4, UniProt Q9BZE9)
NSFL1C (NSFL1 cofactor p47, UniProt Q9UNZ2)

hu.MAP: huMAP3_14974.1
Evidence: machine learning method evidence used in automatic assertion (ECO:0008004)

Complex: Predicted complex ASPSCR1-FGGY-NSFL1C-UBXN2A and others
Complex Portal accession: CPX-18779